Organism: Claviceps purpurea 20.1. Proteins placed by automatic annotation (unreviewed entries).

Sub-pathway: sulfite from sulfate
Step 1 of 3: sulfate adenylyltransferase (EC 2.7.7.4); adenylyl-sulfate kinase (EC 2.7.1.25). Genes: MET3 (CPUR_06581, M1VXB2)
  sulfate + ATP + H(+) = adenosine 5'-phosphosulfate + diphosphate [RHEA:18133]
  adenosine 5'-phosphosulfate + ATP = 3'-phosphoadenylyl sulfate + ADP + H(+) [RHEA:24152]
Step 2 of 3: adenylyl-sulfate kinase (EC 2.7.1.25). Genes: CPUR_01764 (M1WBH6)
  adenosine 5'-phosphosulfate + ATP = 3'-phosphoadenylyl sulfate + ADP + H(+) [RHEA:24152]

Pathway: hydrogen sulfide biosynthesis (sulfur metabolism) in Claviceps purpurea 20.1.
